Organism: Rhodoferax koreensis. Proteins placed by automatic annotation (unreviewed entries).

Sub-pathway: D-alanine from L-alanine
Step 1 of 1: alanine racemase (EC 5.1.1.1). Genes: RD110_00975 (A0A1P8JQF0)
  L-alanine = D-alanine [RHEA:20249]

Pathway: D-alanine biosynthesis (amino-acid biosynthesis) in Rhodoferax koreensis.
